Pathway: Bacterial secretion system - Candidatus Micrarchaeum sp. A_DKE
KEGG pathway miy03070
Organism: Candidatus Micrarchaeum sp. A_DKE (Prokaryotes > Archaea > Microcaldota > Micrarchaeum)
Derived from the reference map by orthology, which does not show that the pathway is active here.
Only part of this genome's gene assignments is listed here.
Class: Environmental Information Processing > Membrane transport

Genes:
  secD (Micr_00372): preprotein translocase subunit SecD [K03072]
  secF (Micr_00371): preprotein translocase subunit SecF [K03074]
  Micr_00178: preprotein translocase subunit SecY [K03076]
  Micr_00171: Signal recognition particle 54 kDa protein [K03106; EC 3.6.5.4]
